# Phytohormone action > strigolactone > perception and signal transduction > signal modulator (SMXL)

Organism: Trifolium pratense
Source: MapMan bin assignment (PLAZA 5.0)

Genes assigned to this bin (8):
- TPR.G19788
- TPR.G31861
- TPR.G5385
- TPR.G10381
- TPR.G11215
- TPR.G29604
- TPR.G21170
- TPR.G5360

Identifier: 11.9.2.3
Parent bin: Phytohormone action > strigolactone > perception and signal transduction
